Organism: Acinetobacter suaedae. Proteins placed by automatic annotation (unreviewed entries).

Sub-pathway: ppGpp from GDP
Step 1 of 1: guanosine-3',5'-bis(diphosphate) 3'-diphosphatase (EC 3.1.7.2). Genes: F2A31_01415 (A0A5P1UTE5)
  guanosine 3',5'-bis(diphosphate) + H2O = GDP + diphosphate + H(+) [RHEA:14253]

Pathway: ppGpp biosynthesis (purine metabolism) in Acinetobacter suaedae.
